Glycerol degradation via glycerol kinase pathway in Massilia psychrophila

Class: Polyol metabolism. Proteins placed by automatic annotation (unreviewed entries).

Sub-pathway: sn-glycerol 3-phosphate from glycerol
Step 1 of 1: glycerol kinase (EC 2.7.1.30). Genes: glpK (CR103_02905, A0A2G8T640)
  glycerol + ATP = sn-glycerol 3-phosphate + ADP + H(+) [RHEA:21644]
